Cofactor and Prosthetic Group Biosynthesis in Acidovorax valerianellae DSM 16619
Subsystem of EMBL GEMs Acidovorax valerianellae DSM 16619, a genome-scale metabolic model of Acidovorax valerianellae DSM 16619. It holds 142 reactions and 121 genes.
The model file names no subsystems; reactions are grouped by the subsystem or pathway that their identifiers have in BiGG, VMH, KEGG or MetaCyc, so a group may be only a fragment of its pathway.

- Chorismate + L-Glutamine -> 4-amino-4-deoxychorismate + L-Glutamate in the cytosol. 4-amino-4-deoxychorismate synthase (EC 2.6.1.85), encoded by WP_092741484.1.
- 4-amino-4-deoxychorismate -> 4-Aminobenzoate + H+ + Pyruvate in the cytosol. 4-aminobenzoate synthase (EC 4.1.3.38), encoded by WP_092741484.1 or WP_092744955.1.
- 4-Aminobenzoate + 6-hydroxymethyl-dihydropterin pyrophosphate -> Dihydropteroate + Diphosphate in the cytosol. Dihydropteroate synthase (EC 2.5.1.15), encoded by WP_092739548.1.
- ATP + Dihydropteroate + L-Glutamate -> ADP + 7,8-Dihydrofolate + H+ + Phosphate in the cytosol. Dihydrofolate synthase (EC 6.3.2.17), encoded by WP_092744696.1.
- 7,8-Dihydrofolate + H+ + NADPH <-> NADP+ + 5,6,7,8-Tetrahydrofolate in the cytosol. Dihydrofolate reductase (EC 1.5.1.3), encoded by WP_092741049.1.
- Glyceraldehyde 3-phosphate + H+ + Pyruvate -> CO2 + 1-deoxy-D-xylulose 5-phosphate in the cytosol. 1-deoxy-D-xylulose 5-phosphate synthase (EC 2.2.1.7), encoded by WP_092740578.1.
- 1-deoxy-D-xylulose 5-phosphate + H+ + NADPH -> 2-C-methyl-D-erythritol 4-phosphate + NADP+ in the cytosol. 1-deoxy-D-xylulose reductoisomerase (EC 1.1.1.267), encoded by WP_092744672.1.
- 2-C-methyl-D-erythritol 4-phosphate + CTP + H+ -> 4-(cytidine 5'-diphospho)-2-C-methyl-D-erythritol + Diphosphate in the cytosol. 2-C-methyl-D-erythritol 4-phosphate cytidylyltransferase (EC 2.7.7.60), encoded by WP_092745408.1.
- 4-(cytidine 5'-diphospho)-2-C-methyl-D-erythritol + ATP -> 2-phospho-4-(cytidine 5'-diphospho)-2-C-methyl-D-erythritol + ADP + H+ in the cytosol. 4-(cytidine 5'-diphospho)-2-C-methyl-D-erythritol kinase (EC 2.7.1.148), encoded by WP_092741179.1.
- 2-phospho-4-(cytidine 5'-diphospho)-2-C-methyl-D-erythritol -> 2-C-methyl-D-erythritol 2,4-cyclodiphosphate + CMP in the cytosol. 2-C-methyl-D-erythritol 2,4-cyclodiphosphate synthase (EC 4.6.1.12), encoded by WP_092745407.1.
- 2-C-methyl-D-erythritol 2,4-cyclodiphosphate + NADH -> 1-hydroxy-2-methyl-2-(E)-butenyl 4-diphosphate + H2O + NAD+ in the cytosol. 2C-methyl-D-erythritol 2,4 cyclodiphosphate dehydratase, encoded by WP_092741880.1 or WP_092744284.1.
- H+ + 1-hydroxy-2-methyl-2-(E)-butenyl 4-diphosphate + NADH -> Dimethylallyl diphosphate + H2O + NAD+ in the cytosol. 1-hydroxy-2-methyl-2-(E)-butenyl 4-diphosphate reductase (dmpp) (EC 1.17.1.2), encoded by WP_092739611.1 or WP_092741404.1.
- Dimethylallyl diphosphate + Isopentenyl diphosphate -> Geranyl diphosphate + Diphosphate in the cytosol. Dimethylallyltranstransferase (EC 2.5.1.1), encoded by WP_092740580.1.
- Geranyl diphosphate + Isopentenyl diphosphate -> Farnesyl diphosphate + Diphosphate in the cytosol. Geranyltranstransferase (EC 2.5.1.10), encoded by WP_092740580.1 or WP_092741047.1.
- Farnesyl diphosphate + H2O + Protoheme -> Heme O + Diphosphate in the cytosol. Heme O synthase (EC 2.5.1.-), encoded by WP_092741531.1.
- Farnesyl diphosphate + 5 Isopentenyl diphosphate -> All-trans-Octaprenyl diphosphate + 5 Diphosphate in the cytosol. Octaprenyl pyrophosphate synthase (EC 2.5.1.90), encoded by WP_092741309.1.
- 1,4-Dihydroxy-2-naphthoate + All-trans-Octaprenyl diphosphate -> 2-Demethylmenaquinone 8 + CO2 + H+ + Diphosphate in the cytosol. 1,4-dihydroxy-2-naphthoate octaprenyltransferase, no gene assigned.
- 2-Demethylmenaquinone 8 + S-Adenosyl-L-methionine -> S-Adenosyl-L-homocysteine + H+ + Menaquinone 8 in the cytosol. S-adenosylmethione:2-demethylmenaquinone methyltransferase, encoded by WP_092741261.1.
- L-Aspartate + Menaquinone 8 -> H+ + Iminoaspartate + Menaquinol 8 in the cytosol. L-aspartate oxidase, encoded by WP_092741991.1.
- Dihydroxyacetone phosphate + Iminoaspartate -> 2 H2O + Phosphate + Quinolinate in the cytosol. Quinolinate synthase (EC 2.5.1.72), encoded by WP_092741486.1.
- 2 H+ + 5-Phospho-alpha-D-ribose 1-diphosphate + Quinolinate -> CO2 + Nicotinate D-ribonucleotide + Diphosphate in the cytosol. Nicotinate-nucleotide diphosphorylase (carboxylating) (EC 2.4.2.19), encoded by WP_092741488.1.
- 4-Hydroxybenzoate + All-trans-Octaprenyl diphosphate -> 3-Octaprenyl-4-hydroxybenzoate + Diphosphate in the cytosol. Hydroxybenzoate octaprenyltransferase (EC 2.5.1.39), encoded by WP_092744818.1.
- 3-Octaprenyl-4-hydroxybenzoate + H+ -> 2-Octaprenylphenol + CO2 in the cytosol. Octaprenyl-hydroxybenzoate decarboxylase (EC 4.1.1.98), no gene assigned.
- 2-Octaprenylphenol + 0.5 O2 -> 2-Octaprenyl-6-hydroxyphenol in the cytosol. 2-Octaprenylphenol hydroxylase, encoded by WP_092741255.1.
- Farnesyl diphosphate + 8 Isopentenyl diphosphate -> 8 Diphosphate + Undecaprenyl diphosphate in the cytosol. Undecaprenyl diphosphate synthase (EC 2.5.1, 2.5.1.31, 2.5.1.), encoded by WP_092744670.1.
- H+ + 1-hydroxy-2-methyl-2-(E)-butenyl 4-diphosphate + NADH -> H2O + Isopentenyl diphosphate + NAD+ in the cytosol. 1-hydroxy-2-methyl-2-(E)-butenyl 4-diphosphate reductase (ipdp) (EC 1.17.1.2), encoded by WP_092739611.1 or WP_092741404.1.
- 1-deoxy-D-xylulose 5-phosphate + NAD+ + O-Phospho-4-hydroxy-L-threonine -> CO2 + H+ + 2 H2O + NADH + Pyridoxine 5'-phosphate + Phosphate in the cytosol. Pyridoxine 5'-phosphate synthase, encoded by WP_092741347.1 and WP_092744107.1.
- O2 + Pyridoxine 5'-phosphate -> Hydrogen peroxide + Pyridoxal 5'-phosphate in the cytosol. Pyridoxine 5'-phosphate oxidase (EC 1.4.3.5), encoded by WP_092739106.1 or WP_092744664.1.
- D-Alanine + Pyridoxal 5'-phosphate -> Pyridoxamine 5'-phosphate + Pyruvate in the cytosol. D-alanine transaminase, encoded by WP_092739800.1 or WP_092744853.1 or (WP_092739800.1 and WP_092744853.1).
- H2O + Pyridoxamine 5'-phosphate -> Phosphate + Pyridoxamine in the cytosol. Hypothetical enyme (EC 3.1.3.74), no gene assigned.
- H2O + O2 + Pyridoxamine 5'-phosphate -> Hydrogen peroxide + Ammonium + Pyridoxal 5'-phosphate in the cytosol. Pyridoxamine 5'-phosphate oxidase (EC 1.4.3.5), encoded by WP_092739106.1 or WP_092744664.1.
- L-Alanine + Pyridoxal 5'-phosphate -> Pyridoxamine 5'-phosphate + Pyruvate in the cytosol. Alanine transaminase, encoded by WP_092739800.1 or WP_092744853.1 or (WP_092739800.1 and WP_092744853.1).
- ATP + L-Cysteine + 1-deoxy-D-xylulose 5-phosphate + L-Tyrosine -> 4-Methyl-5-(2-phosphoethyl)-thiazole + L-Alanine + AMP + CO2 + H+ + H2O + Diphosphate + 4-Hydroxy-benzyl alcohol in the cytosol. Thiazole phosphate synthesis, encoded by WP_092743752.1 or WP_092745193.1.
- 2-Methyl-4-amino-5-hydroxymethylpyrimidine diphosphate + 4-Methyl-5-(2-phosphoethyl)-thiazole + H+ -> Diphosphate + Thiamin monophosphate in the cytosol. Thiamine-phosphate diphosphorylase (EC 2.5.1.3), encoded by WP_092743746.1 or WP_092743754.1.
- ATP + Thiamin monophosphate -> ADP + Thiamine diphosphate in the cytosol. Thiamine-phosphate kinase (EC 2.7.4.16), encoded by WP_092745193.1.
- H2O + Thiamine diphosphate -> H+ + Phosphate + Thiamin monophosphate in the cytosol. Thiamin pyrophosphatase (EC 3.6.1.15), encoded by WP_092743020.1.
- ATP + L-Cysteine + L-Glutamate -> ADP + Gamma-L-Glutamyl-L-cysteine + H+ + Phosphate in the cytosol. Gamma-glutamylcysteine synthetase (EC 6.3.2.2), encoded by WP_092739939.1.
- ATP + Gamma-L-Glutamyl-L-cysteine + Glycine -> ADP + Reduced glutathione + H+ + Phosphate in the cytosol. Glutathione synthetase (EC 6.3.2.3), encoded by WP_092746192.1.
- Formaldehyde + Reduced glutathione <-> Hydroxymethylglutathione in the cytosol. Formaldehyde glutathione ligase (spontaneous) (EC 4.4.1.22), spontaneous (no gene).
- Hydroxymethylglutathione + NAD+ <-> S-Formylglutathione + H+ + NADH in the cytosol. Formaldehyde dehydrogenase (EC 1.1.1, 1.1.1.284), encoded by WP_092744641.1.
- S-Formylglutathione + H2O -> Formate + Reduced glutathione + H+ in the cytosol. S-Formylglutathione hydralase (EC 3.1.2.12), encoded by WP_092744640.1.
- Oxidized glutathione + H+ + NADPH <-> 2 Reduced glutathione + NADP+ in the cytosol. Glutathione oxidoreductase (EC 1.8.1.7), no gene assigned.
- ATP + L-Glutamate + TRNA (Glu) -> AMP + L-Glutamyl-tRNA(Glu) + Diphosphate in the cytosol. Glutamyl-tRNA synthetase (EC 6.1.1.24), encoded by WP_092744701.1.
- L-Glutamyl-tRNA(Glu) + H+ + NADPH -> L-Glutamate 1-semialdehyde + NADP+ + TRNA (Glu) in the cytosol. Glutamyl-tRNA reductase (EC 1.2.1.70), encoded by WP_092741285.1.
- L-Glutamate 1-semialdehyde <-> 5-Amino-4-oxopentanoate in the cytosol. Glutamate-1-semialdehyde aminotransferase (EC 5.4.3.8), encoded by WP_092741682.1.
- 2 5-Amino-4-oxopentanoate -> H+ + 2 H2O + Porphobilinogen in the cytosol. Porphobilinogen synthase (EC 4.2.1.24), encoded by WP_092745891.1.
- H2O + 4 Porphobilinogen -> Hydroxymethylbilane + 4 Ammonium in the cytosol. Hydroxymethylbilane synthase (EC 4.3.1.8), encoded by WP_092741061.1.
- Hydroxymethylbilane -> H2O + Uroporphyrinogen III in the cytosol. Uroporphyrinogen-III synthase (EC 4.2.1.75), no gene assigned.
- 4 H+ + Uroporphyrinogen III -> 4 CO2 + Coproporphyrinogen III in the cytosol. Uroporphyrinogen decarboxylase (uroporphyrinogen III) (EC 4.1.1.37), encoded by WP_092745596.1.
- Coproporphyrinogen III + 2 H+ + O2 -> 2 CO2 + 2 H2O + Protoporphyrinogen IX in the cytosol. Coproporphyrinogen oxidase (O2 required) (EC 1.3.3.3), encoded by WP_092744036.1.
- 1.5 O2 + Protoporphyrinogen IX -> 3 H2O + Protoporphyrin in the cytosol. Protoporphyrinogen oxidase (aerobic) (EC 1.3.3.4), encoded by WP_092741289.1 or WP_092745890.1.
- Fe2+ + Protoporphyrin -> 2 H+ + Protoheme in the cytosol. Ferrochelatase (EC 4.99.1.1), encoded by WP_092739816.1.
- 2 S-Adenosyl-L-methionine + Coproporphyrinogen III -> 2 CO2 + 2 5'-Deoxyadenosine + 2 L-Methionine + Protoporphyrinogen IX in the cytosol. Oxygen Independent coproporphyrinogen-III oxidase (EC 1.3.99.22), encoded by WP_092741143.1 or WP_092745455.1.
- 5'-Deoxyadenosine + H2O -> 5'-deoxyribose + Adenine in the cytosol. 5'-deoxyadenosine nuclosidase, encoded by WP_092742872.1.
- L-Glutamate + 2-Oxo-3-hydroxy-4-phosphobutanoate <-> 2-Oxoglutarate + O-Phospho-4-hydroxy-L-threonine in the cytosol. O-Phospho-4-hydroxy-L-threonine:2-oxoglutarate aminotransferase (EC 2.6.1.52), encoded by WP_092739605.1.
- 2-Demethylmenaquinol 8 + S-Adenosyl-L-methionine -> S-Adenosyl-L-homocysteine + H+ + Menaquinol 8 in the cytosol. S-adenosylmethione:2-demthylmenaquinole methyltransferase (menaquinone 8) (EC 2.1.1.163), encoded by WP_092741261.1.
- 5-amino-1-(5-phospho-D-ribosyl)imidazole + H2O -> 4-Amino-2-methyl-5-phosphomethylpyrimidine + 2 Formate + 4 H+ in the cytosol. 4-amino-2-methyl-5-phosphomethylpyrimidine synthetase, encoded by WP_092741818.1.
- 4-Amino-2-methyl-5-phosphomethylpyrimidine + ATP -> 2-Methyl-4-amino-5-hydroxymethylpyrimidine diphosphate + ADP in the cytosol. Phosphomethylpyrimidine kinase (EC 2.7.4.7), encoded by WP_092741680.1 or WP_092743746.1.
- 2-Methyl-4-amino-5-hydroxymethylpyrimidine diphosphate + H2O -> 4-Amino-2-methyl-5-phosphomethylpyrimidine + H+ + Phosphate in the cytosol. 2-Methyl-4-amino-5-hydroxymethylpyrimidine diphosphatase, encoded by WP_092743020.1.
- 5-amino-1-(5-phospho-D-ribosyl)imidazole + H2O + NAD+ -> 4-Amino-2-methyl-5-phosphomethylpyrimidine + 2 Formate + 3 H+ + NADH in the cytosol. 4-amino-2-methyl-5-phosphomethylpyrimidine synthetase, encoded by WP_092741818.1.
- L-Aspartate + Ubiquinone-8 -> H+ + Iminoaspartate + Ubiquinol-8 in the cytosol. L-aspartate oxidase, encoded by WP_092741991.1.
- L-Aspartate + Fumarate -> H+ + Iminoaspartate + Succinate in the cytosol. L-aspartate oxidase (EC 1.5.99), encoded by WP_092741991.1.
- L-Aspartate + O2 -> H+ + Hydrogen peroxide + Iminoaspartate in the cytosol. L-aspartate oxidase (EC 1.4.3.16), encoded by WP_092741991.1.
- L-Cysteine + Dethiobiotin -> L-Alanine + Biotin + 2 H+ in the cytosol. Biotin synthase (ala-L producing), encoded by WP_092745783.1.
- Dethiobiotin + 2 Sulfur <-> Biotin + Hydrogen sulfide in the cytosol. Biotin synthase (EC 2.8.1.6), no gene assigned.
- S-Adenosyl-L-methionine + Dethiobiotin + Sulfur -> Biotin + 5'-Deoxyadenosine + H+ + L-Methionine in the cytosol. Biotin synthase (EC 2.8.1.6), encoded by WP_092745783.1.
- ATP + Cobinamide + H+ <-> Adenosyl cobinamide + Inorganic triphosphate in the cytosol. Cobinamide adenyltransferase (EC 2.5.1.17), encoded by WP_092745446.1.
- ATP + Cob(I)alamin + H+ <-> Adenosylcobalamin + Inorganic triphosphate in the cytosol. Cob(I)alamin adenosyltransferase (EC 2.5.1.17), encoded by WP_092745446.1.
- ATP + Cobinamide + H2O -> Adenosyl cobinamide + Phosphate + Diphosphate in the cytosol. Cobinamide adenyltransferase, encoded by WP_092745446.1.
- ATP + Cob(I)alamin + H2O -> Adenosylcobalamin + Phosphate + Diphosphate in the cytosol. Cob(I)alamin adenosyltransferase (EC 2.5.1.17), encoded by WP_092745446.1.
- GTP + H2O -> Cyclic pyranopterin monophosphate + Diphosphate in the cytosol. Cyclic pyranopterin monophosphate synthase (EC 4.1.99.18), encoded by WP_092740039.1 and WP_092742588.1.
- Cyclic pyranopterin monophosphate + Cu2+ + 2 MoaD Protein with thiocarboxylate -> 5 H+ + 2 MoaD Protein with carboxylate + Molybdopterin in the cytosol. Molybdopterin synthase, encoded by WP_092744059.1 and WP_092744243.1.
- ATP + H+ + MoaD Protein with carboxylate -> MoaD Protein with bound AMP + Diphosphate in the cytosol. Molybdopterin synthase sulfurylase, encoded by WP_092744965.1.
- IscS with bound sulfur + MoaD Protein with bound AMP + NADH -> AMP + IscS sulfur acceptor protein + MoaD Protein with thiocarboxylate + NAD+ in the cytosol. MoaD sulfuration (nadh, assumed), encoded by WP_092739256.1 and WP_092744059.1.
- L-Cysteine + IscS sulfur acceptor protein -> L-Alanine + IscS with bound sulfur in the cytosol. ISC Cysteine desulfuration, encoded by WP_092739256.1 or WP_092740506.1.
- [2Fe-1S] desulfurated iron-sulfur cluster + IscS with bound sulfur + IscU scaffold protein -> 4 H+ + IscS sulfur acceptor protein + IscU with bound [2Fe-2S] cluster in the cytosol. ISC [2Fe-2S] regeneration, encoded by WP_092739254.1 and WP_092739256.1.
- FADH2 + 2 Fe2+ + 2 IscS with bound sulfur + IscU with bound [2Fe-2S] cluster -> FAD + 6 H+ + 2 IscS sulfur acceptor protein + IscU with two bound [2Fe-2S] clusters in the cytosol. ISC [2Fe-2S] Synthesis II, encoded by WP_092739254.1 and WP_092739256.1 and WP_092743289.1.
- FADH2 + 2 H+ + IscU with two bound [2Fe-2S] clusters -> FAD + IscU with bound [4Fe-4S] cluster in the cytosol. ISC [4Fe-4S] Reduction, encoded by WP_092739254.1.
- 4 H+ + IscU with bound [4Fe-4S] cluster -> [4Fe-4S] iron-sulfur cluster + IscU scaffold protein in the cytosol. ISC [4Fe-4S] Transfer, encoded by WP_092739252.1 and WP_092739254.1.
- [4Fe-4S] iron-sulfur cluster + 2 S-Adenosyl-L-methionine + H+ + NAD+ + Octanoate (protein bound) -> [2Fe-2S] iron-sulfur cluster + 2 5'-Deoxyadenosine + 2 Fe2+ + Lipoate (protein bound) + 2 L-Methionine + NADH in the cytosol. Lipoate synthase, encoded by WP_092745134.1.
- [2Fe-2S] iron-sulfur cluster + S-Adenosyl-L-methionine + Dethiobiotin -> [2Fe-1S] desulfurated iron-sulfur cluster + Biotin + 5'-Deoxyadenosine + H+ + L-Methionine in the cytosol. Biotin synthase, encoded by WP_092745783.1.
- 4 H+ + IscU with bound [2Fe-2S] cluster -> [2Fe-2S] iron-sulfur cluster + IscU scaffold protein in the cytosol. ISC [2Fe-2S] Transfer, encoded by WP_092739252.1 and WP_092739254.1.
- ATP + H+ + Molybdopterin -> Adenylated molybdopterin + Diphosphate in the cytosol. Molybdopterin adenylyltransferase (EC 2.7.7.75), encoded by WP_092746059.1.
- Molybdenum cofactor + Adenylated molybdopterin -> AMP + Bis-molybdenum cofactor + Cu2+ in the cytosol. Bis-molybdenum cofactor synthase, encoded by WP_092744061.1.
- Bis-molybdenum cofactor + GTP + H+ -> Bis-molybdopterin mono-guanine dinucleotide + Diphosphate in the cytosol. Bis-molybdopterin guanine dinucleotide synthase (single GDP), encoded by WP_092739451.1 or WP_092744063.1.
- Bis-molybdopterin mono-guanine dinucleotide + GTP + H+ -> Bis-molybdopterin guanine dinucleotide + Diphosphate in the cytosol. Bis-molybdopterin guanine dinucleotide synthase, encoded by WP_092739451.1 or WP_092744063.1.
- 2 H+ + Molybdate + Adenylated molybdopterin -> AMP + Cu2+ + H2O + Molybdenum cofactor in the cytosol. Molybdenum cofactor synthase, encoded by WP_092744061.1.
- D-Ribulose 5-phosphate -> 3,4-dihydroxy-2-butanone 4-phosphate + Formate + H+ in the cytosol. 3,4-Dihydroxy-2-butanone-4-phosphate synthase (EC 4.1.99.12), encoded by WP_092739955.1 or WP_092743662.1.
- 4-(1-D-Ribitylamino)-5-aminouracil + 3,4-dihydroxy-2-butanone 4-phosphate -> 6,7-Dimethyl-8-(1-D-ribityl)lumazine + 2 H2O + Phosphate in the cytosol. Riboflavin synthase (EC 2.5.1.78), encoded by WP_092739957.1 or WP_092742347.1.
- 2 6,7-Dimethyl-8-(1-D-ribityl)lumazine -> 4-(1-D-Ribitylamino)-5-aminouracil + Riboflavin in the cytosol. Riboflavin synthase (EC 2.5.1.9), encoded by WP_092739957.1.
- H+ + NADPH + Riboflavin -> NADP+ + Reduced riboflavin in the cytosol. Flavin reductase (EC 1.5.1.41), encoded by WP_092740641.1.
- H+ + NADH + Riboflavin -> NAD+ + Reduced riboflavin in the cytosol. Flavin reductase (NAD) (EC 1.5.1.41), encoded by WP_092740641.1.
- ATP + Riboflavin -> ADP + FMN + H+ in the cytosol. Riboflavin kinase (EC 2.7.1.26), encoded by WP_092740902.1 or WP_092745547.1.
- ATP + FMN + H+ -> FAD + Diphosphate in the cytosol. FMN adenylyltransferase (EC 2.7.7.2), encoded by WP_092740902.1.
- FMN + H+ + NADH -> Reduced FMN + NAD+ in the cytosol. FMN reductase (EC 1.5.1.42), encoded by WP_092739374.1 or WP_092740426.1 or WP_092740641.1 or WP_092743724.1.
- FMN + H+ + NADPH -> Reduced FMN + NADP+ in the cytosol. FMN reductase (EC 1.5.1.39), encoded by WP_092739374.1 or WP_092740641.1 or WP_092743724.1.
- 2,3-dihydroxybenzoylserine + H2O -> 2,3-Dihydroxybenzoate + H+ + L-Serine in the cytosol. 2 3 dihydroxybenzoylserine hydrolase, no gene assigned.
- 2,3-Dihydroxybenzoate + ATP + H+ -> (2,3-Dihydroxybenzoyl)adenylate + Diphosphate in the cytosol. 2,3-dihydroxybenzoate adenylate synthase (EC 2.7.7.58), no gene assigned.
- 3 (2,3-Dihydroxybenzoyl)adenylate + 3 L-seryl-AMP -> 6 AMP + Enterochelin + 9 H+ in the cytosol. Enterochelin synthase, no gene assigned.
- 3 (2,3-Dihydroxybenzoyl)adenylate + 3 L-seryl-AMP -> 6 AMP + Enterochelin + 6 H+ in the cytosol. Enterochelin synthase, no gene assigned.
- ATP + H+ + L-Serine <-> Diphosphate + L-seryl-AMP in the cytosol. (L-seryl)adenylate synthase, encoded by WP_092739987.1 or WP_092746180.1.
- H+ + O-Succinylbenzoyl-CoA -> 1,4-dihydroxy-2-napthoyl-CoA + H2O in the cytosol. 1,4-dihydroxy-2-napthoyl-CoA synthase, no gene assigned.
- 1,4-dihydroxy-2-napthoyl-CoA + H2O -> CoA + 1,4-Dihydroxy-2-naphthoate + H+ in the cytosol. 1,4-dihydroxy-2-napthoyl-CoA thioesterase, encoded by WP_092739963.1.
- D-Erythrose 4-phosphate + H2O + NAD+ <-> 4-Phospho-D-erythronate + 2 H+ + NADH in the cytosol. Erythrose 4-phosphate dehydrogenase (EC 1.2.1.72), encoded by WP_092742814.1.
- 4-Phospho-D-erythronate + NAD+ <-> H+ + NADH + 2-Oxo-3-hydroxy-4-phosphobutanoate in the cytosol. Erythronate 4-phosphate (4per) dehydrogenase (EC 1.1.1.290), encoded by WP_092743862.1.
- FAD + H+ + NADH -> FADH2 + NAD+ in the cytosol. FAD reductase (EC 1.5.1.45), encoded by WP_092740641.1 or WP_092744489.1.
- FADH2 + 2 Fe3+ -> FAD + 2 Fe2+ + 2 H+ in the cytosol. Fe(III) reduction, encoded by WP_092740641.1.
- ATP + GDP -> AMP + H+ + Guanosine 3',5'-bis(diphosphate) in the cytosol. GDP diphosphokinase (EC 2.7.6.5), encoded by WP_092741157.1 or WP_092745469.1.
- H2O + Guanosine 3',5'-bis(diphosphate) -> GDP + Diphosphate in the cytosol. Guanosine-3',5'-bis(diphosphate) 3'-diphosphatase (EC 3.1.7.2), encoded by WP_092741157.1.
- Reduced glutathione + H2O -> Cys-Gly + L-Glutamate in the periplasm. Glutathione hydralase (periplasmic) (EC 3.4.19, 3.4.19.13), encoded by WP_092744216.1.
- GTP + H2O -> 2-Amino-4-hydroxy-6-(erythro-1,2,3-trihydroxypropyl)dihydropteridine triphosphate + Formate + H+ in the cytosol. GTP cyclohydrolase I (EC 3.5.4.16), encoded by WP_092741961.1.
- 2-Amino-4-hydroxy-6-(erythro-1,2,3-trihydroxypropyl)dihydropteridine triphosphate + H2O -> Dihydroneopterin monophosphate + H+ + Diphosphate in the cytosol. Dihydroneopterin triphosphate pyrophosphatase (EC 3.6.1.67), encoded by WP_092741241.1 or WP_092741319.1 or WP_092743505.1 or WP_092744659.1 or WP_092745467.1.
- Dihydroneopterin monophosphate + H2O -> Dihydroneopterin + Phosphate in the cytosol. Dihydroneopterin monophosphate dephosphorylase (EC 3.6.1.-), encoded by WP_092743505.1 or WP_092744659.1 or WP_092745467.1.
- Dihydroneopterin <-> 6-hydroxymethyl dihydropterin + Glycolaldehyde in the cytosol. Dihydroneopterin aldolase reversible (EC 4.1.2.25), no gene assigned.
- 6-hydroxymethyl dihydropterin + ATP -> 6-hydroxymethyl-dihydropterin pyrophosphate + AMP + H+ in the cytosol. 6-hydroxymethyl-dihydropterin pyrophosphokinase (EC 2.7.6.3), encoded by WP_092740653.1.
- GTP + 3 H2O -> 2,5-Diamino-6-(ribosylamino)-4-(3H)-pyrimidinone 5'-phosphate + Formate + 2 H+ + Diphosphate in the cytosol. GTP cyclohydrolase II (25drapp) (EC 3.5.4.25), no gene assigned.
- 2,5-Diamino-6-(ribosylamino)-4-(3H)-pyrimidinone 5'-phosphate + H+ + H2O -> 5-Amino-6-(5'-phosphoribosylamino)uracil + Ammonium in the cytosol. Diaminohydroxyphosphoribosylaminopryrimidine deaminase (25drapp) (EC 3.5.4.26), encoded by WP_092744435.1.
- 5-Amino-6-(5'-phosphoribosylamino)uracil + H+ + NADPH -> 5-Amino-6-(5'-phosphoribitylamino)uracil + NADP+ in the cytosol. 5-amino-6-(5-phosphoribosylamino)uracil reductase (EC 1.1.1.193), encoded by WP_092744435.1.
- 5-Amino-6-(5'-phosphoribitylamino)uracil + H2O -> 4-(1-D-Ribitylamino)-5-aminouracil + Phosphate in the cytosol. Pyrimidine phosphatase (EC 3.1.3.-), encoded by WP_092745485.1.
- ATP + GTP -> AMP + Guanosine 3'-diphosphate 5'-triphosphate + H+ in the cytosol. GTP diphosphokinase (EC 2.7.6.5), encoded by WP_092745469.1 or WP_092745614.1.
- Guanosine 3'-diphosphate 5'-triphosphate + H2O -> GTP + Diphosphate in the cytosol. Guanosine 3'-diphosphate 5'-triphosphate 3'-diphosphatase (EC 3.1.7.2), encoded by WP_092741157.1.
- Guanosine 3'-diphosphate 5'-triphosphate + H2O -> H+ + Phosphate + Guanosine 3',5'-bis(diphosphate) in the cytosol. Guanosine-5'-triphosphate,3'-diphosphate diphosphatase (EC 3.6.1.40), encoded by WP_092739536.1.
- 4-Amino-5-hydroxymethyl-2-methylpyrimidine + ATP -> 4-Amino-2-methyl-5-phosphomethylpyrimidine + ADP + H+ in the cytosol. Hydroxymethylpyrimidine kinase (ATP) (EC 2.7.1.49), encoded by WP_092741680.1 or WP_092743746.1.
- H+ + Octanoyl-ACP (n-C8:0ACP) -> Acyl carrier protein + Octanoate (protein bound) in the cytosol. Lipoyl(octanoyl) transferase, encoded by WP_092745135.1.
- 3-Methyl-2-oxobutanoate + H2O + 5,10-Methylenetetrahydrofolate -> 2-Dehydropantoate + 5,6,7,8-Tetrahydrofolate in the cytosol. 3-methyl-2-oxobutanoate hydroxymethyltransferase (EC 2.1.2.11), encoded by WP_092741490.1.
- 2-Dehydropantoate + H+ + NADPH -> NADP+ + (R)-Pantoate in the cytosol. 2-dehydropantoate 2-reductase (EC 1.1.1.169), encoded by WP_092744583.1.
- Beta-Alanine + ATP + (R)-Pantoate -> AMP + H+ + (R)-Pantothenate + Diphosphate in the cytosol. Pantothenate synthase (EC 6.3.2.1), encoded by WP_092741492.1.
- ATP + (R)-Pantothenate -> D-4'-Phosphopantothenate + ADP + H+ in the cytosol. Pantothenate kinase (EC 2.7.1.33), encoded by WP_092745344.1.
- D-4'-Phosphopantothenate + CTP + L-Cysteine -> N-((R)-4-Phosphopantothenoyl)-L-cysteine + CMP + H+ + Diphosphate in the cytosol. Phosphopantothenate-cysteine ligase (EC 6.3.2.5), encoded by WP_092744453.1.
- N-((R)-4-Phosphopantothenoyl)-L-cysteine + H+ -> CO2 + Pantetheine 4'-phosphate in the cytosol. Phosphopantothenoylcysteine decarboxylase (EC 4.1.1.36), encoded by WP_092744453.1.
- ATP + H+ + Pantetheine 4'-phosphate -> Dephospho-CoA + Diphosphate in the cytosol. Pantetheine-phosphate adenylyltransferase (EC 2.7.7.3), encoded by WP_092741517.1.
- ATP + Dephospho-CoA -> ADP + CoA + H+ in the cytosol. Dephospho-CoA kinase (EC 2.7.1.24), encoded by WP_092741315.1.
- H2O + NAD+ -> AMP + 2 H+ + NMN in the cytosol. NAD diphosphatase (EC 3.6.1.9), encoded by WP_092740615.1 or WP_092745816.1.
- ATP + H+ + NMN -> NAD+ + Diphosphate in the cytosol. Nicotinamide-nucleotide adenylyltransferase (EC 2.7.7.18), encoded by WP_092743583.1.
- ATP + NAD+ -> ADP + H+ + NADP+ in the cytosol. NAD kinase (EC 2.7.1.23), encoded by WP_092741163.1.
- H2O + NAD+ -> ADPribose + H+ + Nicotinamide in the cytosol. NAD nucleosidase (EC 3.5.1.-), no gene assigned.
- H2O + Nicotinamide -> Nicotinate + Ammonium in the cytosol. Nicotinamidase (EC 3.5.1.19), encoded by WP_092740651.1.
- ATP + H2O + Nicotinate + 5-Phospho-alpha-D-ribose 1-diphosphate -> ADP + Nicotinate D-ribonucleotide + Phosphate + Diphosphate in the cytosol. Nicotinic acid mononucleotide pyrophosphorylase (EC 6.3.4.21), encoded by WP_092740061.1.
- ATP + Deamino-NAD+ + Ammonium -> AMP + H+ + NAD+ + Diphosphate in the cytosol. NAD synthase (nh3) (EC 6.3.1.5), encoded by WP_092742300.1 or WP_092743844.1.
- H2O + NMN -> Phosphate + N Ribosylnicotinamide C11H15N2O5 in the extracellular space. Nmn hydrolysis (EC 3.1.3.5), encoded by WP_092741474.1.
- ATP + Pyridoxal -> ADP + H+ + Pyridoxal 5'-phosphate in the cytosol. Pyridoxal kinase (EC 2.7.1.35), no gene assigned.
- ATP + N Ribosylnicotinamide C11H15N2O5 -> ADP + H+ + NMN in the cytosol. Ribosylnicotinamide kinase (EC 2.7.1.22), encoded by WP_092744728.1.